Lipopolysaccharide Biosynthesis / Recycling in Pseudomonas sp. StFLB209
Subsystem of KBase model GCF_000829415.1, a genome-scale metabolic model of Pseudomonas sp. StFLB209. It holds 10 reactions and 2 genes.
The model file names no subsystems; reactions are grouped by the subsystem or pathway that their identifiers have in BiGG, VMH, KEGG or MetaCyc, so a group may be only a fragment of its pathway.

reaction | equation | compartment | EC | gene rule | PMID
rxn08708_c0: LPS heptose kinase I (LPS core synthesis) | ATP + heptosyl-heptosyl-kdo2-lipidA <-> ADP + 4 H+ + phospho-heptosyl-heptosyl-kdo2-lipidA | cytosol | - | PSCI_RS11670 | -
rxn08712_c0: heptosyltransferase III (LPS core synthesis) | ADP-L-glycero-D-manno-heptose + phospho-heptosyl-heptosyl-kdo2-lipidA -> ADP + heptosyl-phospho-heptosyl-heptosyl-kdo2-lipidA | cytosol | - | - | -
rxn08709_c0: LPS heptose kinase II (LPS core synthesis) | ATP + heptosyl-phospho-heptosyl-heptosyl-kdo2-lipidA -> ADP + H+ + phospho-heptosyl-phospho-heptosyl-heptosyl-kdo2-lipidA | cytosol | - | - | -
rxn08954_c0: 3-deoxy-D-manno-octulosonic acid transferase III (LPS core biosynthesis) | CMP-KDO + phospho-heptosyl-phospho-heptosyl-heptosyl-kdo2-lipidA -> CMP + H+ + kdo-phospho-heptosyl-phospho-heptosyl-heptosyl-kdo2-lipidA | cytosol | - | - | -
rxn09225_c0: rhamnosyltransferase I (LPS core biosynthesis) | 4 H+ + dTDP-rhamnose + kdo-phospho-heptosyl-phospho-heptosyl-heptosyl-kdo2-lipidA -> dTDP + inner core oligosaccharide lipid A | cytosol | - | - | -
rxn08618_c0: glucosyltransferase I (LPS core synthesis) | UDP-glucose + inner core oligosaccharide lipid A <-> UDP + 4 H+ + glucosyl-inner core oligosaccharide lipid A | cytosol | - | PSCI_RS11665 | -
rxn08583_c0: galactosyltransferase I (LPS core synthesis) | UDP-glucose + glucosyl-inner core oligosaccharide lipid A -> UDP + galactosyl-glucosyl-inner core oligosaccharide lipid A | cytosol | - | - | -
rxn08619_c0: glucosyltransferase II (LPS core synthesis) | UDP-glucose + galactosyl-glucosyl-inner core oligosaccharide lipid A -> UDP + glucosyl-galactosyl-glucosyl-inner core oligosaccharide lipid A | cytosol | - | - | -
rxn08620_c0: glucosyltransferase III (LPS core synthesis) | UDP-glucose + glucosyl-galactosyl-glucosyl-inner core oligosaccharide lipid A -> UDP + glucosyl-glucosyl-galactosyl-glucosyl-inner core oligosaccharide lipid A | cytosol | - | - | -
rxn08713_c0: heptosyltransferase IV (LPS core synthesis) | ADP-L-glycero-D-manno-heptose + glucosyl-glucosyl-galactosyl-glucosyl-inner core oligosaccharide lipid A -> ADP + core oligosaccharide lipid A | cytosol | - | - | -